CoA synthesis in Bacteroides cellulosilyticus ERR1022414
Subsystem of AGORA2 Bacteroides cellulosilyticus ERR1022414, a genome-scale metabolic model of Bacteroides cellulosilyticus ERR1022414, version 2.01. It holds 10 reactions and 9 genes.

1. acyl-carrier protein synthase, EC 2.7.8.7
   apoprotein + Coenzyme A => acyl carrier protein + proton + adenosine 3,5-bismonophosphate(4-)  (cytosol)

2. 3-methyl-2-oxobutanoate hydroxymethyltransferase, EC 2.1.2.11
   3-methyl-2-oxobutanoate + Water + 5,10-Methylenetetrahydrofolate => 2-Dehydropantoate + 5,6,7,8-Tetrahydrofolate  (cytosol)
   Genes: ERR1022414.contigs.RAST.CDS.1024

3. 2 dehydropantoate 2 reductase, EC 1.1.1.169
   2-Dehydropantoate + proton + Nicotinamide adenine dinucleotide phosphate - reduced <=> Nicotinamide adenine dinucleotide phosphate + (R)-Pantoate  (cytosol)
   Genes: ERR1022414.contigs.RAST.CDS.2237 or ERR1022414.contigs.RAST.CDS.1684

4. pantothenate synthase, EC 6.3.2.1
   beta-alanine + ATP + (R)-Pantoate => AMP + proton + (R)-Pantothenate + Diphosphate  (cytosol)
   Genes: ERR1022414.contigs.RAST.CDS.1938

5. Pantothenate Kinase, EC 2.7.1.33
   ATP + (R)-Pantothenate => D-4-Phosphopantothenate + ADP + proton  (cytosol)
   Genes: ERR1022414.contigs.RAST.CDS.5791 or ERR1022414.contigs.RAST.CDS.1096

6. Phosphopantothenate-Cysteine Ligase, EC 6.3.2.-, 6.3.2.5
   D-4-Phosphopantothenate + ATP + L-cysteine => N-((R)-4-Phosphopantothenoyl)-L-cysteine + AMP + proton + Diphosphate  (cytosol)
   Genes: ERR1022414.contigs.RAST.CDS.3061

7. Phosphopantothenoylcysteine Decarboxylase, EC 4.1.1.36
   N-((R)-4-Phosphopantothenoyl)-L-cysteine + proton => Carbon dioxide + Pantetheine 4-phosphate  (cytosol)
   Genes: ERR1022414.contigs.RAST.CDS.3061 and ERR1022414.contigs.RAST.CDS.3061

8. Phosphopantetheine Adenylyltransferase (Ec 2.7.7.3)
   ATP + proton + Pantetheine 4-phosphate => Dephospho-CoA + Diphosphate  (cytosol)
   Genes: ERR1022414.contigs.RAST.CDS.5995

9. Dephospho Coenzyme A Kinase, EC 2.7.1.24
   ATP + Dephospho-CoA => ADP + Coenzyme A + proton  (cytosol)
   Genes: ERR1022414.contigs.RAST.CDS.1567

10. (R)-4-Phosphopantothenate:L-Cysteine Ligase Ec:6.3.2.5
   D-4-Phosphopantothenate + CTP + L-cysteine => N-((R)-4-Phosphopantothenoyl)-L-cysteine + CMP + proton + Diphosphate  (cytosol)
   Genes: ERR1022414.contigs.RAST.CDS.3061